A KEGG organism pathway
Organism: Pseudogulbenkiania sp. NH8B (Prokaryotes > Bacteria > Betaproteobacteria > Pseudogulbenkiania)
Genes are placed on KEGG's reference pathway by orthology. The organism may not use every step.

Interactions and regulation (reference wiring, genes placed by orthology)
* Key: -> activation, -| inhibition, => induced expression, =| repressed expression, --- binding, -+- dissociation, ..> indirect effect, -/- lost interaction, ... state change.
* acrA/hlyD/NH8B_2665 [acrA] --- acrB
* the complex of acrA/hlyD/NH8B_2665 [acrA] + acrB --- tolC
* NH8B_2557 [lpxA] -> KDO2-lipid A

Genes
* NH8B_3870: antimicrobial peptide resistance and lipid A acylation PagP [K12973; EC 2.3.1.251]
* NH8B_3662: sulfatase [K03760; EC 2.7.8.43]
* NH8B_3507: N-acetylmuramoyl-L-alanine amidase AmiC [K01448; EC 3.5.1.28]
* NH8B_3004: protease Do [K04771; EC 3.4.21.107]
* NH8B_1575: protease Do [K04771; EC 3.4.21.107]
* NH8B_3523: DSBA thioredoxin domain protein [K03673; EC 1.8.4.15]
* acrA (NH8B_2355): cation/multidrug efflux system, membrane-fusion protein AcrA [K03585]
* acrA (NH8B_3440): cation/multidrug efflux system, membrane-fusion protein AcrA [K03585]
* hlyD (NH8B_2174): HlyD family secretion protein [K03585]
* NH8B_2665: RND efflux system, membrane fusion protein [K03585]
* acrB (NH8B_2356): cation/multidrug efflux pump AcrB [K18138]
* tolC (NH8B_0451): type I secretion outer membrane protein TolC [K12340]
* NH8B_2557: acyl-(acyl-carrier-protein)--UDP-N-acetylglucosamine O-acyltransferase [K00677; EC 2.3.1.129]

Name of this pathway: Cationic antimicrobial peptide (CAMP) resistance - Pseudogulbenkiania sp. NH8B
KEGG pathway pse01503
Class: Human Diseases > Drug resistance: antimicrobial
